L-alanine biosynthesis II

Organism: Zea mays Il14H
Source: MaizeGDB_E2P2_Il14H E2P2 pathway table (computationally predicted pathway/genome database)

Reaction steps:
1. pyruvate + L-glutamate <=> L-alanine + 2-oxoglutarate (EC 2.6.1.2; ALANINE-AMINOTRANSFERASE-RXN)
   enzyme: alanine transaminase, encoded by Zm00028ab028480, Zm00028ab086580, Zm00028ab105920, Zm00028ab111530, Zm00028ab120640, Zm00028ab229980, Zm00028ab229990, Zm00028ab244090, Zm00028ab322210, Zm00028ab336150, Zm00028ab417750

Genes (11): Zm00028ab028480, Zm00028ab086580, Zm00028ab105920, Zm00028ab111530, Zm00028ab120640, Zm00028ab229980, Zm00028ab229990, Zm00028ab244090, Zm00028ab322210, Zm00028ab336150, Zm00028ab417750

Identifier: ALANINE-SYN2-PWY
Pathway class: L-alanine Biosynthesis
Evidence in the reference record: experimental

Summary (from the reference record of this pathway):
Not much was known about alanine metabolism in plants until fairly recently. It has been shown that alanine is produced in large amounts and becomes one of the most abundant amino acids in plant roots under hypoxic conditions, and that alanine concentration decreases after the plants were returned to normal oxygen conditions. It is hypothesized that during hypoxia, alanine production maybe an effective mechanism used by plants to conserve nitrogen and carbon atoms that otherwise would be lost by anaerobic fermentation. Upon return to normal oxygen conditions, alanine degradation releases the stored nitrogen and carbon pools. alanine:oxoglutarate aminotransferase (AOAT) catalyzes a reversible reaction that is involved in both biosynthesis and degradation of alanine. The Arabidopsis genome has a gene family of four AOAT genes. Two of them, AOAT1 and AOAT2 (GGAT1 and GGAT2, respectively) were shown, by in vitro assay using recombinant proteins, have four aminotransferase activities, namely glutamate:glyoxylate aminotransferase, alanine:glyoxylate aminotransferase, glutamate:pyruvate aminotransferase and AOAT. The two recombinant proteins exhibited very similar Km values towards amino acid substrates glutamate and alanine, as well as the oxoacid substrates glyoxylate, pyruvate and 2-oxoglutarate. Among the four enzyme activities, glutamate:glyoxylate aminotransferase and alanine:glyoxylate aminotransferase activities were most drastically reduced in the AOAT1 knock-out plants indicating AOAT1 is primarily involved in photorespiration. In agreement with this, the enzyme is located in peroxisomes. AOAT3 (AlaAT2) is predicted located in the mitochondrion. AOAT4 (AlaAT1) is located in the cytosol. Expression of these genes is induced under hypoxic conditions. Comparison of the AOAT4 knock-out mutants with wild type plants for alanine concentration changes over hypoxic stress and the subsequent recovery indicated that AOAT4 is primarily involved in alanine breakdown during recovery from low oxygen stress. Alanine biosynthesis under hypoxia does not require AOAT4 activity. The in vivo role of AOAT2 and AOAT3 is not clear. And it is not clear which AOAT contributes to alanine biosynthesis.
